Organism: Klebsiella michiganensis KCTC 1686. Proteins placed by automatic annotation (unreviewed entries).

Sub-pathway: L-glutamate 5-semialdehyde from L-glutamate
Step 1 of 2: glutamate 5-kinase (EC 2.7.2.11). Genes: proB (KOX_12060, A0A0H3H715)
  L-glutamate + ATP = L-glutamyl 5-phosphate + ADP [RHEA:14877]
Step 2 of 2: glutamate-5-semialdehyde dehydrogenase (EC 1.2.1.41). Genes: proA (KOX_12055, A0A0H3H929)
  L-glutamate 5-semialdehyde + phosphate + NADP(+) = L-glutamyl 5-phosphate + NADPH + H(+) [RHEA:19541]

Sub-pathway: L-proline from L-glutamate 5-semialdehyde
Step 1 of 1: pyrroline-5-carboxylate reductase (EC 1.5.1.2). Genes: proC (KOX_21070, A0A0H3HBZ1), proC (KOX_12395, A0A0H3HCR5)
  L-proline + NADP(+) = (S)-1-pyrroline-5-carboxylate + NADPH + 2 H(+) [RHEA:14109]
  L-proline + NAD(+) = (S)-1-pyrroline-5-carboxylate + NADH + 2 H(+) [RHEA:14105]

Pathway: L-proline biosynthesis (amino-acid biosynthesis) in Klebsiella michiganensis KCTC 1686.
